Cytoskeleton organisation > microfilament network > actin polymerisation > Arp2/3 actin polymerization initiation complex > component ArpC1
Brachypodium distachyon, MapMan bin assignment (PLAZA 5.0)

Identifier: 20.2.2.1.3
Parent bin: Cytoskeleton organisation > microfilament network > actin polymerisation > Arp2/3 actin polymerization initiation complex

Genes assigned to this bin (1):
- LOC100833080 (actin-related protein 2/3 complex subunit 1B)
